Carbohydrate-active enzymes of one genome, by CAZy family (locus or protein name [GenBank protein]).
Glycoside Hydrolases (GH) in 27 proteins; GlycosylTransferases (GT) in 38 proteins; Polysaccharide Lyases (PL) in 1 proteins; Carbohydrate Esterases (CE) in 11 proteins; Carbohydrate-Binding Modules (CBM) in 3 proteins

GH1 (1): MCEMIE22_02356 [CAN1554740.1]
GH2 (1): MCEMIE22_01706 [CAN1539075.1]
GH3 (2): MCEMIE22_00412 [CAN1498368.1]; MCEMIE22_00171 [CAN1490082.1]
GH6 (1): MCEMIE22_02234 [CAN1551970.1]
GH13 (2): MCEMIE22_01082 [CAN1520535.1]; MCEMIE22_01677 [CAN1538306.1]
GH15 (1): MCEMIE22_01225 [CAN1525158.1]
GH16 (1): MCEMIE22_00444 [CAN1499382.1]
GH23 (1): MCEMIE22_00467 [CAN1500136.1]
GH29 (1): MCEMIE22_00858 [CAN1513116.1]
GH38 (1): MCEMIE22_00703 [CAN1508018.1]
GH57 (1): MCEMIE22_02291 [CAN1553279.1]
GH63 (1): MCEMIE22_00204 [CAN1491268.1]
GH76 (1): MCEMIE22_00488 [CAN1500862.1]
GH77 (1): MCEMIE22_01631 [CAN1537087.1]
GH171 (1): MCEMIE22_01995 [CAN1546334.1]
GH178 (1): MCEMIE22_01770 [CAN1540791.1]
GH183 (2): MCEMIE22_01284 [CAN1527060.1]; MCEMIE22_00294 [CAN1494310.1]
GHnc (5): MCEMIE22_00983 [CAN1517313.1]; MCEMIE22_00176 [CAN1490258.1]; MCEMIE22_00851 [CAN1512909.1]; MCEMIE22_01186 [CAN1523857.1]; MCEMIE22_01187 [CAN1523895.1]
GT1 (1): MCEMIE22_02070 [CAN1548047.1]
GT2 (11): MCEMIE22_00054 [CAN1486067.1]; MCEMIE22_02539 [CAN1558428.1]; MCEMIE22_02676 [CAN1561103.1]; MCEMIE22_01783 [CAN1541130.1]; MCEMIE22_01274 [CAN1526731.1]; MCEMIE22_01553 [CAN1534964.1]; MCEMIE22_00087 [CAN1487254.1]; MCEMIE22_03045 [CAN1567848.1]; MCEMIE22_00512 [CAN1501689.1]; MCEMIE22_01481 [CAN1532981.1]; MCEMIE22_02001 [CAN1546478.1]
GT4 (8): MCEMIE22_01768 [CAN1540741.1]; MCEMIE22_01983 [CAN1546064.1]; MCEMIE22_02292 [CAN1553303.1]; MCEMIE22_00974 [CAN1517028.1]; MCEMIE22_00679 [CAN1507228.1]; MCEMIE22_00403 [CAN1498058.1]; MCEMIE22_02488 [CAN1557423.1]; MCEMIE22_01387 [CAN1530329.1]
GT20 (1): MCEMIE22_02942 [CAN1565941.1]
GT26 (1): MCEMIE22_00674 (fragment) [CAN1507054.1]
GT28 (1): MCEMIE22_01412 [CAN1531067.1]
GT35 (2): MCEMIE22_00818 [CAN1511813.1]; MCEMIE22_01083 [CAN1520569.1]
GT39 (1): MCEMIE22_00833 [CAN1512331.1]
GT51 (3): MCEMIE22_00197 [CAN1491003.1]; MCEMIE22_03084 [CAN1568513.1]; MCEMIE22_00128 [CAN1488622.1]
GT53 (3): MCEMIE22_00060 [CAN1486274.1]; MCEMIE22_00061 [CAN1486309.1]; MCEMIE22_00062 [CAN1486344.1]
GT81 (1): MCEMIE22_00970 [CAN1516892.1]
GT85 (1): MCEMIE22_00059 [CAN1486239.1]
GT87 (1): MCEMIE22_00948 [CAN1516135.1]
GT89 (1): MCEMIE22_00084 [CAN1487148.1]
GT119 (2): MCEMIE22_01411 (fragment) [CAN1531036.1]; MCEMIE22_00246 [CAN1492640.1]
PL1 (1): MCEMIE22_00465 [CAN1500066.1]
CE1 (4): MCEMIE22_00083 [CAN1487113.1]; MCEMIE22_01674 [CAN1538223.1]; MCEMIE22_02424 [CAN1556139.1]; MCEMIE22_01201 [CAN1524371.1]
CE4 (1): MCEMIE22_00906 [CAN1514706.1]
CE5 (3): MCEMIE22_02789 [CAN1563188.1]; MCEMIE22_02787 [CAN1563152.1]; MCEMIE22_02788 [CAN1563170.1]
CE9 (1): MCEMIE22_00139 [CAN1488992.1]
CE14 (2): MCEMIE22_00955 [CAN1516376.1]; MCEMIE22_00895 [CAN1514329.1]
CBM48+GH13 (2): MCEMIE22_01441 [CAN1531870.1]; MCEMIE22_01081 [CAN1520501.1]
CBM50 (1): MCEMIE22_01638 [CAN1537282.1]

Together, these records describe Mycobacteriaceae bacterium isolate MiE-22.